A KEGG organism pathway
Organism: Streptomyces viridosporus (Prokaryotes > Bacteria > Actinomycetota > Streptomyces)
Projected from a reference pathway through KEGG orthologs, so not all of it need apply to this organism.

Reaction sequence 1
Step 1: L-Aspartate => 4-Phospho-L-aspartate. ATP + L-Aspartate <=> ADP + 4-Phospho-L-aspartate (R00480, EC 2.7.2.4). Catalysed by aspartate kinase: CP969_21195.
Step 2: 4-Phospho-L-aspartate => L-Aspartate 4-semialdehyde. L-Aspartate 4-semialdehyde + Orthophosphate + NADP+ <=> 4-Phospho-L-aspartate + NADPH + H+ (R02291, EC 1.2.1.11). Catalysed by aspartate-semialdehyde dehydrogenase: CP969_14360, CP969_21200.
Step 3: L-Aspartate 4-semialdehyde <=> L-Homoserine. L-Homoserine + NAD+ <=> L-Aspartate 4-semialdehyde + NADH + H+ (R01773, EC 1.1.1.3). Catalysed by homoserine dehydrogenase: CP969_25925. Alternatively: L-Homoserine + NADP+ <=> L-Aspartate 4-semialdehyde + NADPH + H+ (R01775, EC 1.1.1.3). Catalysed by homoserine dehydrogenase: CP969_25925.
Step 4: L-Homoserine => O-Phospho-L-homoserine. ATP + L-Homoserine <=> ADP + O-Phospho-L-homoserine (R01771, EC 2.7.1.39). Catalysed by homoserine kinase: CP969_25935.
Step 5: O-Phospho-L-homoserine => L-Threonine. O-Phospho-L-homoserine + H2O <=> L-Threonine + Orthophosphate (R01466, EC 4.2.3.1). Catalysed by threonine synthase: CP969_25930, CP969_18185.

Reaction sequence 2
Step 1: L-Aspartate => 4-Phospho-L-aspartate. Reaction R00480 (CP969_21195), as in step 1 of reaction sequence 1.
Step 2: 4-Phospho-L-aspartate => L-Aspartate 4-semialdehyde. Reaction R02291 (CP969_14360, CP969_21200), as in step 2 of reaction sequence 1.
Step 3: L-Aspartate 4-semialdehyde => L-2,4-Diaminobutanoate. L-Glutamate + L-Aspartate 4-semialdehyde <=> 2-Oxoglutarate + L-2,4-Diaminobutanoate (R06977, EC 2.6.1.76). Catalysed by diaminobutyrate-2-oxoglutarate transaminase: CP969_27850, ectB (CP969_10370).
Step 4: L-2,4-Diaminobutanoate => N(gamma)-Acetyldiaminobutyrate. L-2,4-Diaminobutanoate + Acetyl-CoA <=> N(gamma)-Acetyldiaminobutyrate + CoA (R06978, EC 2.3.1.178). Catalysed by L-2,4-diaminobutyric acid acetyltransferase: ectA (CP969_10365).
Step 5: N(gamma)-Acetyldiaminobutyrate => Ectoine. N(gamma)-Acetyldiaminobutyrate <=> H2O + Ectoine (R06979, EC 4.2.1.108). Catalysed by L-ectoine synthase: CP969_10375.

Reaction sequence 3
Step 1: 3-Phospho-D-glycerate <=> 3-Phosphonooxypyruvate. 3-Phospho-D-glycerate + NAD+ <=> 3-Phosphonooxypyruvate + NADH + H+ (R01513, EC 1.1.1.95). Catalysed by D-3-phosphoglycerate dehydrogenase / 2-oxoglutarate reductase: CP969_26670.
Step 2: 3-Phosphonooxypyruvate <=> O-Phospho-L-serine. O-Phospho-L-serine + 2-Oxoglutarate <=> 3-Phosphonooxypyruvate + L-Glutamate (R04173, EC 2.6.1.52). Catalysed by phosphoserine aminotransferase: serC (CP969_17845).
Step 3: O-Phospho-L-serine => L-Serine. O-Phospho-L-serine + H2O <=> L-Serine + Orthophosphate (R00582, EC 3.1.3.3). Catalysed by phosphoserine phosphatase: serB (CP969_10010).

Reaction sequence 4
Step 1: Glycine + Lipoylprotein <=> [Protein]-S8-aminomethyldihydrolipoyllysine + CO2 (R03425, EC 1.4.4.2). Catalysed by glycine cleavage system P protein (glycine dehydrogenase): gcvP (CP969_07840).
Step 2: [Protein]-S8-aminomethyldihydrolipoyllysine + Tetrahydrofolate <=> Dihydrolipoylprotein + 5,10-Methylenetetrahydrofolate + Ammonia (R04125, EC 2.1.2.10). Catalysed by glycine cleavage system T protein (aminomethyltransferase): gcvT (CP969_26455).
Step 3: Dihydrolipoylprotein => Lipoylprotein. Dihydrolipoylprotein + NAD+ <=> Lipoylprotein + NADH + H+ (R03815, EC 1.8.1.4). Catalysed by dihydrolipoyl dehydrogenase: lpdA (CP969_11995).
Step 4: From the substrate of step 2: Glycine + Tetrahydrofolate => Ammonia + 5,10-Methylenetetrahydrofolate. Glycine + Tetrahydrofolate + NAD+ <=> 5,10-Methylenetetrahydrofolate + Ammonia + CO2 + NADH + H+ (R01221, EC 1.4.1.27). Catalysed by glycine cleavage system P protein (glycine dehydrogenase): gcvP; dihydrolipoyl dehydrogenase: lpdA; glycine cleavage system T protein (aminomethyltransferase): gcvT; glycine cleavage system H protein: gcvH (CP969_26450).

Reaction sequence 5
Step 1: L-Serine + L-Homocysteine => L-Cystathionine. L-Serine + L-Homocysteine <=> L-Cystathionine + H2O (R01290, EC 4.2.1.22). Catalysed by cystathionine beta-synthase: CP969_16540.
Step 2: L-Cystathionine <=> L-Cysteine. L-Cystathionine + H2O <=> L-Cysteine + Ammonia + 2-Oxobutanoate (R01001, EC 4.4.1.1). Catalysed by cystathionine gamma-lyase: CP969_19700.

Further reactions
- Glycine <=> L-Serine. 5,10-Methylenetetrahydrofolate + Glycine + H2O <=> Tetrahydrofolate + L-Serine (R00945, EC 2.1.2.1). Catalysed by glycine hydroxymethyltransferase: CP969_23855, CP969_25975, CP969_26445.
- L-Serine => Pyruvate. L-Serine <=> Pyruvate + Ammonia (R00220, EC 4.3.1.17, 4.3.1.19). Catalysed by L-serine dehydratase: CP969_26440; threonine dehydratase: CP969_24360, CP969_05605, CP969_06345.
- Betaine aldehyde => Betaine. Betaine aldehyde + NAD+ + H2O <=> Betaine + NADH + 2 H+ (R02565, EC 1.2.1.8). Catalysed by betaine-aldehyde dehydrogenase: CP969_23805, CP969_27200, CP969_27230.
- Betaine aldehyde => Betaine. Betaine aldehyde + NADP+ + H2O <=> Betaine + NADPH + 2 H+ (R02566, EC 1.2.1.8). Catalysed by betaine-aldehyde dehydrogenase: CP969_23805, CP969_27200, CP969_27230.
- L-2,4-Diaminobutanoate => 1,3-Diaminopropane. L-2,4-Diaminobutanoate <=> 1,3-Diaminopropane + CO2 (R07650, EC 4.1.1.86). Catalysed by L-2,4-diaminobutyrate decarboxylase: CP969_15020, CP969_11175.
- Ectoine => 5-Hydroxyectoine. Ectoine + 2-Oxoglutarate + Oxygen <=> 5-Hydroxyectoine + Succinate + CO2 (R08050, EC 1.14.11.55). Catalysed by ectoine hydroxylase: thpD (CP969_10380).
- L-Threonine <=> Glycine. L-Threonine <=> Glycine + Acetaldehyde (R00751, EC 4.1.2.48). Catalysed by threonine aldolase: CP969_06770.
- Glycine => Glyoxylate. Glycine + H2O + Oxygen <=> Glyoxylate + Ammonia + Hydrogen peroxide (R00366, EC 1.4.3.3). Catalysed by D-amino-acid oxidase: CP969_32200.
- Glycine <=> L-2-Amino-3-oxobutanoic acid. Acetyl-CoA + Glycine <=> CoA + L-2-Amino-3-oxobutanoic acid (R00371, EC 2.3.1.29). Catalysed by glycine C-acetyltransferase: CP969_32430.
- Aminoacetone => Methylglyoxal. Aminoacetone + H2O + Oxygen <=> Methylglyoxal + Ammonia + Hydrogen peroxide (R02529, EC 1.4.3.4). Catalysed by monoamine oxidase: CP969_03170.
- Glycine => Guanidinoacetate. L-Arginine + Glycine <=> L-Ornithine + Guanidinoacetate (R00565, EC 2.1.4.1). Catalysed by glycine amidinotransferase: CP969_02995, CP969_04800.
- Glycine => 5-Aminolevulinate. Succinyl-CoA + Glycine <=> 5-Aminolevulinate + CoA + CO2 (R00830, EC 2.3.1.37). Catalysed by 5-aminolevulinate synthase: hemA (CP969_30905).
- Glycine <=> L-Allothreonine. L-Allothreonine <=> Glycine + Acetaldehyde (R06171, EC 4.1.2.48). Catalysed by threonine aldolase: CP969_06770.
- L-Threonine => 2-Oxobutanoate. L-Threonine <=> 2-Oxobutanoate + Ammonia (R00996, EC 4.3.1.19). Catalysed by threonine dehydratase: CP969_24360, CP969_05605, CP969_06345.
- L-Threonine => L-2-Amino-3-oxobutanoic acid. L-Threonine + NAD+ <=> L-2-Amino-3-oxobutanoic acid + NADH + H+ (R01465, EC 1.1.1.103). Catalysed by threonine 3-dehydrogenase: CP969_32425.
- L-Serine => L-Cysteine. L-Serine + Hydrogen sulfide <=> L-Cysteine + H2O (R00891, EC 4.2.1.22). Catalysed by cystathionine beta-synthase: CP969_16540.
- L-Serine => Phosphatidylserine. CDP-diacylglycerol + L-Serine <=> CMP + Phosphatidylserine (R01800, EC 2.7.8.8). Catalysed by CDP-diacylglycerol---serine O-phosphatidyltransferase: pssA (CP969_30995).
- L-Serine => L-Tryptophan. L-Serine + Indoleglycerol phosphate <=> L-Tryptophan + D-Glyceraldehyde 3-phosphate + H2O (R02722, EC 4.2.1.20). Catalysed by tryptophan synthase alpha chain: CP969_11270; tryptophan synthase beta chain: trpB (CP969_11275); tryptophan synthase beta chain: CP969_03640.
- D-Glycerate => 2-Phospho-D-glycerate. D-Glycerate + ATP <=> 2-Phospho-D-glycerate + ADP (R08572, EC 2.7.1.165). Catalysed by glycerate 2-kinase: CP969_30990, CP969_11830.
- 2-Phospho-D-glycerate <=> 3-Phospho-D-glycerate (R01518, EC 5.4.2.11). Catalysed by 2,3-bisphosphoglycerate-dependent phosphoglycerate mutase: CP969_18395.

Name of this pathway: Glycine, serine and threonine metabolism - Streptomyces viridosporus
KEGG pathway svd00260
Class: Metabolism > Amino acid metabolism

Serine is derived from 3-phospho-D-glycerate, an intermediate of glycolysis, and glycine is derived from serine. Threonine is an essential amino acid, which animals cannot synthesize. In bacteria and plants, threonine is derived from aspartate.

Modules complete in this genome
- Serine biosynthesis, glycerate-3P => serine (M00020)
- Ectoine biosynthesis, aspartate => ectoine (M00033)
- Cysteine biosynthesis, homocysteine + serine => cysteine (M00338)
- Threonine biosynthesis, aspartate => homoserine => threonine (M00018)
- Glycine cleavage system (M00621)
